# Biotin metabolism - Hyaena hyaena (striped hyena)
KEGG pathway hhv00780
Organism: Hyaena hyaena (striped hyena) (Eukaryotes > Animals > Mammals > Carnivora)
The steps and any description are KEGG's general ones. This genome's genes are matched to them by orthology.
Class: Metabolism > Metabolism of cofactors and vitamins

Biotin (vitamin H or vitamin B7) is the essential cofactor of biotin-dependent carboxylases, such as pyruvate carboxylase and acetyl-CoA carboxylase. Mammals cannot synthesize biotin, while in bacteria, fungi, and plants it is synthesized from pimelate thioester through different pathways. In E. coli and many organisms, pimelate thioester is derived from malonyl-ACP. The pathway starts with the methylation to malonyl-ACP methyl ester, followed by the fatty acid chain elongation cycle to form pimeloyl-ACP methyl ester, which is then demethylated to form pimeloyl-ACP. Pimeloyl-ACP is converted to biotin through the final four steps in the biotin bicyclic ring assembly, which are conserved among biotin-producing organisms. In B. subtilis, biotin is derived from pimeloyl-ACP formed by oxidative cleavage of long-chain acyl-ACPs. Some bacteria synthesize biotin from pimeloyl-CoA derived from pimelate. Biotin is covalently attached to biotin-dependent carboxylase by biotin protein ligase, also known as holocarboxylase synthase in mammals, to form an active holocarboxylase. After degradation of the biotinylated carboxylase into biocytin, it is further degraded by biotinidase to release free biotin, which is recycled in holocarboxylase synthesis. Biotin is catabolized by beta-oxidation of the valeric acid side chain or oxidation of sulfur in the heterocyclic ring.

Reactions
* Malonyl-[acp] methyl ester => 3-Ketoglutaryl-[acp] methyl ester. Malonyl-[acp] methyl ester + Malonyl-[acyl-carrier protein] <=> 3-Ketoglutaryl-[acp] methyl ester + CO2 + Acyl-carrier protein (R10115, EC 2.3.1.179). Catalysed by 3-oxoacyl-[acyl-carrier-protein] synthase II: OXSM (120245064).
* Glutaryl-[acp] methyl ester => 3-Ketopimeloyl-[acp] methyl ester. Glutaryl-[acp] methyl ester + Malonyl-[acyl-carrier protein] <=> 3-Ketopimeloyl-[acp] methyl ester + CO2 + Acyl-carrier protein (R10119, EC 2.3.1.179). Catalysed by 3-oxoacyl-[acyl-carrier-protein] synthase II: OXSM.
* Biotin => Biotinyl-5'-AMP. ATP + Biotin <=> Diphosphate + Biotinyl-5'-AMP (R01074, EC 6.3.4.10, 6.3.4.11, 6.3.4.15, 6.3.4.9). Catalysed by biotin---protein ligase: HLCS (120229710).
* Biotinyl-5'-AMP => Holo-[carboxylase]. Biotinyl-5'-AMP + Apo-[carboxylase] <=> AMP + Holo-[carboxylase] (R05145, EC 6.3.4.10, 6.3.4.11, 6.3.4.15, 6.3.4.9). Catalysed by biotin---protein ligase: HLCS.
* Biocytin => L-Lysine + Biotin. Biocytin + H2O <=> Biotin + L-Lysine (R01077, EC 3.5.1.12). Catalysed by biotinidase: BTD (120238470).
